NAD biosynthesis from 2-amino-3-carboxymuconate semialdehyde

Organism: Zea mays Tzi8
Source: MaizeGDB_E2P2_Tzi8 E2P2 pathway table (computationally predicted pathway/genome database)

Reaction steps:
1. 2-amino-3-carboxymuconate-6-semialdehyde => quinolinate + H2O (RXN-5721; spontaneous)
2. 5-phospho-α-D-ribose 1-diphosphate + quinolinate + 2 H+ => β-nicotinate D-ribonucleotide + diphosphate + CO2 (EC 2.4.2.19; QUINOPRIBOTRANS-RXN)
   enzyme: nicotinate-nucleotide diphosphorylase (carboxylating), encoded by Zm00042ab107220, Zm00042ab335960
3. β-nicotinate D-ribonucleotide + ATP + H+ => nicotinate adenine dinucleotide + diphosphate (EC 2.7.7.18; NICONUCADENYLYLTRAN-RXN)
   enzyme: nicotinate-nucleotide adenylyltransferase, encoded by Zm00042ab199540
4. ATP + nicotinate adenine dinucleotide + L-glutamine + H2O => H+ + L-glutamate + AMP + diphosphate + NAD+ (EC 6.3.5.1; NAD-SYNTH-GLN-RXN)
   enzyme: NAD(+) synthase (glutamine-hydrolyzing), encoded by Zm00042ab097230

Genes (4): Zm00042ab107220, Zm00042ab335960, Zm00042ab199540, Zm00042ab097230

Identifier: PWY-5653
Pathway class: NAD Biosynthesis
Linked pathways: 2-amino-3-carboxymuconate-6-semialdehyde -> L-tryptophan degradation to 2-amino-3-carboxymuconate semialdehyde
Evidence in the reference record: computational

Summary (from the reference record of this pathway):
This is the later portion of the pathway used in eukaryotes for de novo biosynthesis of NAD, which starts with the amino acid L-tryptophan. For the full pathway and more information, please see NAD biosynthesis II (from tryptophan).
